Organism: Brachypodium distachyon
Source: MapMan bin assignment (PLAZA 5.0)

Genes assigned to this bin (1):
- LOC100827937 (ferredoxin-dependent glutamate synthase, chloroplastic)

MapMan bin: Nutrient uptake > nitrogen assimilation > ammonium assimilation > glutamate synthase activities > Fd-dependent glutamate synthase (Fd-GOGAT)
Identifier: 25.1.4.2.1
Parent bin: Nutrient uptake > nitrogen assimilation > ammonium assimilation > glutamate synthase activities
